A KEGG organism pathway
Organism: Mycolicibacterium grossiae (Prokaryotes > Bacteria > Actinomycetota > Mycolicibacterium)
Genes are placed on KEGG's reference pathway by orthology. The organism may not use every step.
Only part of this genome's gene assignments is listed here.

## Reactions
* Formaldehyde => Formate. Formaldehyde + NAD+ + H2O <=> Formate + NADH + H+ (R00604, EC 1.2.1.46). Catalysed by glutathione-independent formaldehyde dehydrogenase: FZ046_12465, FZ046_12485.
* 1,2-Dichloroethane => 2-Chloroethanol. 1,2-Dichloroethane + H2O <=> 2-Chloroethanol + Hydrochloric acid (R05284, EC 3.8.1.5). Catalysed by haloalkane dehalogenase: FZ046_16780.
* Chloroacetaldehyde => Chloroacetic acid. Chloroacetaldehyde + NAD+ + H2O <=> Chloroacetic acid + NADH + H+ (R05286, EC 1.2.1.3). Catalysed by aldehyde dehydrogenase (NAD+): FZ046_02225, FZ046_05590, FZ046_07960, FZ046_10785, FZ046_12870, FZ046_24185.
* Chloroacetic acid => Glycolate. Chloroacetic acid + H2O <=> Glycolate + Hydrochloric acid (R05287, EC 3.8.1.2). Catalysed by 2-haloacid dehalogenase: FZ046_05575, FZ046_07235.
* trans-1,3-Dichloropropene => trans-3-Chloro-2-propene-1-ol. trans-1,3-Dichloropropene + H2O <=> trans-3-Chloro-2-propene-1-ol + Hydrochloric acid (R05367, EC 3.8.1.5). Catalysed by haloalkane dehalogenase: FZ046_16780.
* trans-3-Chloro-2-propene-1-ol => trans-3-Chloroallyl aldehyde. trans-3-Chloro-2-propene-1-ol + NAD+ <=> trans-3-Chloroallyl aldehyde + NADH + H+ (R05233, EC 1.1.1.1). Catalysed by S-(hydroxymethyl)glutathione dehydrogenase / alcohol dehydrogenase: FZ046_02260; alcohol dehydrogenase, propanol-preferring: FZ046_05140, FZ046_20945.
* trans-3-Chloroallyl aldehyde => trans-3-Chloroacrylic acid. trans-3-Chloroallyl aldehyde + H2O <=> trans-3-Chloroacrylic acid + 2 H+ (R05237, EC 1.2.1.3). Catalysed by aldehyde dehydrogenase (NAD+): FZ046_02225, FZ046_05590, FZ046_07960, FZ046_10785, FZ046_12870, FZ046_24185.
* cis-1,3-Dichloropropene => cis-3-Chloro-2-propene-1-ol. cis-1,3-Dichloropropene + H2O <=> cis-3-Chloro-2-propene-1-ol + Hydrochloric acid (R05368, EC 3.8.1.5). Catalysed by haloalkane dehalogenase: FZ046_16780.
* cis-3-Chloro-2-propene-1-ol => cis-3-Chloroallyl aldehyde. cis-3-Chloro-2-propene-1-ol + NAD+ <=> cis-3-Chloroallyl aldehyde + NADH + H+ (R05234, EC 1.1.1.1). Catalysed by S-(hydroxymethyl)glutathione dehydrogenase / alcohol dehydrogenase: FZ046_02260; alcohol dehydrogenase, propanol-preferring: FZ046_05140, FZ046_20945.
* cis-3-Chloroallyl aldehyde => cis-3-Chloroacrylic acid. cis-3-Chloroallyl aldehyde + H2O <=> cis-3-Chloroacrylic acid + 2 H+ (R05238, EC 1.2.1.3). Catalysed by aldehyde dehydrogenase (NAD+): FZ046_02225, FZ046_05590, FZ046_07960, FZ046_10785, FZ046_12870, FZ046_24185.

Name of this pathway: Chloroalkane and chloroalkene degradation - Mycolicibacterium grossiae
KEGG pathway mgro00625
Class: Metabolism > Xenobiotics biodegradation and metabolism
